# Cysteine and methionine metabolism - Thermus brockianus
KEGG pathway tbc00270
Organism: Thermus brockianus (Prokaryotes > Bacteria > Deinococcota > Thermus)
Genes are placed on KEGG's reference pathway by orthology. The organism may not use every step.
Class: Metabolism > Amino acid metabolism

Cysteine and methionine are sulfur-containing amino acids. Cysteine is synthesized from serine through different pathways in different organism groups. In bacteria and plants, cysteine is converted from serine (via acetylserine) by transfer of hydrogen sulfide. In animals, methionine-derived homocysteine is used as sulfur source and its condensation product with serine (cystathionine) is converted to cysteine. Cysteine is metabolized to pyruvate in multiple routes. Methionine is an essential amino acid, which animals cannot synthesize. In bacteria and plants, methionine is synthesized from aspartate. S-Adenosylmethionine (SAM), synthesized from methionine and ATP, is a methyl group donor in many important transfer reactions including DNA methylation for regulation of gene expression. SAM may also be used to regenerate methionine in the methionine salvage pathway.

## Methionine biosynthesis, aspartate => homoserine => methionine (module M00017, complete in this genome)
1. L-Aspartate => 4-Phospho-L-aspartate. ATP + L-Aspartate <=> ADP + 4-Phospho-L-aspartate (R00480, EC 2.7.2.4). Catalysed by aspartate kinase: A0O31_01696.
2. 4-Phospho-L-aspartate => L-Aspartate 4-semialdehyde. L-Aspartate 4-semialdehyde + Orthophosphate + NADP+ <=> 4-Phospho-L-aspartate + NADPH + H+ (R02291, EC 1.2.1.11). Catalysed by aspartate-semialdehyde dehydrogenase: A0O31_01981.
3. L-Aspartate 4-semialdehyde <=> L-Homoserine. L-Homoserine + NAD+ <=> L-Aspartate 4-semialdehyde + NADH + H+ (R01773, EC 1.1.1.3). Catalysed by homoserine dehydrogenase: A0O31_01892. Alternatively: L-Homoserine + NADP+ <=> L-Aspartate 4-semialdehyde + NADPH + H+ (R01775, EC 1.1.1.3). Catalysed by homoserine dehydrogenase: A0O31_01892.
4. L-Homoserine <=> O-Succinyl-L-homoserine. Succinyl-CoA + L-Homoserine <=> CoA + O-Succinyl-L-homoserine (R01777, EC 2.3.1.46). Catalysed by homoserine O-acetyltransferase/O-succinyltransferase: A0O31_02212.
5. O-Succinyl-L-homoserine => L-Cystathionine. O-Succinyl-L-homoserine + L-Cysteine <=> L-Cystathionine + Succinate (R03260, EC 2.5.1.48). Catalysed by cystathionine gamma-synthase: A0O31_00619.
6. From the product of step 3: L-Homoserine => O-Phospho-L-homoserine. ATP + L-Homoserine <=> ADP + O-Phospho-L-homoserine (R01771, EC 2.7.1.39). Catalysed by homoserine kinase: A0O31_00614.
7. O-Phospho-L-homoserine => L-Cystathionine. Reaction R13363. No gene is listed for this step.
8. L-Cystathionine => L-Homocysteine. L-Cystathionine + H2O <=> L-Homocysteine + Ammonia + Pyruvate (R01286, EC 4.4.1.13). Catalysed by cysteine-S-conjugate beta-lyase: A0O31_00890.
9. L-Homocysteine => L-Methionine. 5-Methyltetrahydrofolate + L-Homocysteine <=> Tetrahydrofolate + L-Methionine (R00946, EC 2.1.1.13). Catalysed by 5-methyltetrahydrofolate--homocysteine methyltransferase: A0O31_02190.

## Further reactions
- L-Methionine => S-Adenosyl-L-methionine. Orthophosphate + Diphosphate + S-Adenosyl-L-methionine <=> ATP + L-Methionine + H2O (R00177, EC 2.5.1.6). Catalysed by S-adenosylmethionine synthetase: A0O31_01032.
- S-Adenosyl-L-methionine => S-Adenosylmethioninamine. S-Adenosyl-L-methionine + H+ <=> S-Adenosylmethioninamine + CO2 (R00178, EC 4.1.1.50). Catalysed by S-adenosylmethionine decarboxylase: A0O31_01795.
- S-Adenosylmethioninamine => 5'-Methylthioadenosine. S-Adenosylmethioninamine + Putrescine <=> 5'-Methylthioadenosine + Spermidine (R01920, EC 2.5.1.16). Catalysed by spermidine synthase: A0O31_01958.
- 5'-Methylthioadenosine => S-Methyl-5-thio-D-ribose 1-phosphate. 5'-Methylthioadenosine + Orthophosphate <=> Adenine + S-Methyl-5-thio-D-ribose 1-phosphate (R01402, EC 2.4.2.28). Catalysed by purine-nucleoside/S-methyl-5'-thioadenosine phosphorylase / adenosine deaminase: yfiH (A0O31_00722).
- S-Methyl-5-thio-D-ribose 1-phosphate <=> S-Methyl-5-thio-D-ribulose 1-phosphate (R04420, EC 5.3.1.23). Catalysed by methylthioribose-1-phosphate isomerase: A0O31_00477.
- S-Ribosyl-L-homocysteine => L-Homocysteine. S-Ribosyl-L-homocysteine <=> (S)-4,5-Dihydroxypentane-2,3-dione + L-Homocysteine (R01291, EC 4.4.1.21). Catalysed by S-ribosylhomocysteine lyase: A0O31_01560.
- O-Acetyl-L-serine + Hydrogen sulfide => L-Cysteine. O-Acetyl-L-serine + Hydrogen sulfide <=> L-Cysteine + Acetate (R00897, EC 2.5.1.47). Catalysed by cysteine synthase: A0O31_01129.
- Methanethiol => L-Methionine. O-Acetyl-L-homoserine + Methanethiol <=> L-Methionine + Acetate (R00651, EC 2.5.1.49). Catalysed by O-acetylhomoserine (thiol)-lyase: A0O31_02213, A0O31_00005.
- L-Homoserine => O-Acetyl-L-homoserine. Acetyl-CoA + L-Homoserine <=> CoA + O-Acetyl-L-homoserine (R01776, EC 2.3.1.31). Catalysed by homoserine O-acetyltransferase/O-succinyltransferase: A0O31_02212.
- O-Acetyl-L-homoserine => L-Homocysteine. O-Acetyl-L-homoserine + Hydrogen sulfide <=> L-Homocysteine + Acetate (R01287, EC 2.5.1.49). Catalysed by O-acetylhomoserine (thiol)-lyase: A0O31_02213, A0O31_00005.
- O-Acetyl-L-homoserine => L-Homocysteine. O-Acetyl-L-homoserine + Thiosulfate + Thioredoxin + H+ <=> L-Homocysteine + Sulfite + Thioredoxin disulfide + Acetate (R02026). Catalysed by cystathionine gamma-synthase: A0O31_00619; O-acetylhomoserine (thiol)-lyase: A0O31_02213, A0O31_00005.
- O-Acetyl-L-homoserine => L-Cystathionine. O-Acetyl-L-homoserine + L-Cysteine <=> L-Cystathionine + Acetate (R03217, EC 2.5.1.48). Catalysed by cystathionine gamma-synthase: A0O31_00619.
- O-Succinyl-L-homoserine => 2-Oxobutanoate. O-Succinyl-L-homoserine + H2O <=> 2-Oxobutanoate + Succinate + Ammonia (R00999, EC 2.5.1.48). Catalysed by cystathionine gamma-synthase: A0O31_00619.
- O-Succinyl-L-homoserine => L-Homocysteine. O-Succinyl-L-homoserine + Hydrogen sulfide <=> L-Homocysteine + Succinate (R01288, EC 2.5.1.48). Catalysed by cystathionine gamma-synthase: A0O31_00619.
- L-Cysteine <=> Pyruvate. L-Cysteine + H2O <=> Hydrogen sulfide + Pyruvate + Ammonia (R00782, EC 4.4.1.13). Catalysed by cysteine-S-conjugate beta-lyase: A0O31_00890.
- Mercaptopyruvate => Pyruvate. Mercaptopyruvate + Thioredoxin <=> Hydrogen sulfide + Pyruvate + Thioredoxin disulfide (R03105, EC 2.8.1.2). Catalysed by thiosulfate/3-mercaptopyruvate sulfurtransferase: A0O31_02191, A0O31_00892.
- L-Cystine => Thiocysteine. L-Cystine + H2O <=> Pyruvate + Ammonia + Thiocysteine (R02408, EC 4.4.1.13). Catalysed by cysteine-S-conjugate beta-lyase: A0O31_00890.
- L-Serine => Dehydroalanine. L-Serine <=> Dehydroalanine + H2O (R00590, EC 4.3.1.17). Catalysed by L-serine dehydratase: A0O31_00265, A0O31_00295.
- 3-Phosphonooxypyruvate <=> 3-Phospho-D-glycerate. 3-Phospho-D-glycerate + NAD+ <=> 3-Phosphonooxypyruvate + NADH + H+ (R01513, EC 1.1.1.95). Catalysed by D-3-phosphoglycerate dehydrogenase / 2-oxoglutarate reductase: A0O31_00131.
- O-Phospho-L-serine => L-Cysteine. O-Phospho-L-serine + Hydrogen sulfide <=> L-Cysteine + Orthophosphate (R07274, EC 2.5.1.47). Catalysed by cysteine synthase: A0O31_01129.
- (2R)-3-Sulfolactate <=> 3-Sulfopyruvate. (2R)-3-Sulfolactate + NAD+ <=> 3-Sulfopyruvate + NADH + H+ (R07136, EC 1.1.1.37). Catalysed by malate dehydrogenase: A0O31_01698.

## Modules complete in this genome
- Methionine biosynthesis, aspartate => homoserine => methionine (M00017)
